S-adenosyl-L-methionine biosynthesis in Malassezia restricta CBS 7877

Class: Amino-acid biosynthesis. Proteins placed by automatic annotation (unreviewed entries).

Sub-pathway: S-adenosyl-L-methionine from L-methionine
Step 1 of 1: methionine adenosyltransferase (EC 2.5.1.6). Genes: eth-1 (DNF11_3227, A0A3G2SCF4)
  L-methionine + ATP + H2O = S-adenosyl-L-methionine + phosphate + diphosphate [RHEA:21080]
